Dimethylallyl diphosphate biosynthesis in Halobacillus alkaliphilus

Class: Isoprenoid biosynthesis. Proteins placed by automatic annotation (unreviewed entries).

Sub-pathway: dimethylallyl diphosphate from (2E)-4-hydroxy-3-methylbutenyl diphosphate
Step 1 of 1: 4-hydroxy-3-methylbut-2-enyl diphosphate reductase (EC 1.17.7.4). Genes: ispH (SAMN05216353_101132, A0A1I2JFX0)
  isopentenyl diphosphate + 2 oxidized [2Fe-2S]-[ferredoxin] + H2O = (2E)-4-hydroxy-3-methylbut-2-enyl diphosphate + 2 reduced [2Fe-2S]-[ferredoxin] + 2 H(+) [RHEA:24488]
  dimethylallyl diphosphate + 2 oxidized [2Fe-2S]-[ferredoxin] + H2O = (2E)-4-hydroxy-3-methylbut-2-enyl diphosphate + 2 reduced [2Fe-2S]-[ferredoxin] + 2 H(+) [RHEA:24825]
